Pathway: Vitamin digestion and absorption - Piliocolobus tephrosceles (Ugandan red Colobus)
KEGG pathway pteh04977
Organism: Piliocolobus tephrosceles (Ugandan red Colobus) (Eukaryotes > Animals > Mammals > Primates)
Projected from a reference pathway through KEGG orthologs, so not all of it need apply to this organism.
Class: Organismal Systems > Digestive system

## Interactions and regulation (reference wiring, genes placed by orthology)
* Key: -> activation, -| inhibition, => induced expression, =| repressed expression, --- binding, -+- dissociation, ..> indirect effect, -/- lost interaction, ... state change.
* CUBN --- AMN
* Cyanocobalamin/Methylcobalamin/Cobamide coenzyme --- the complex of CBLIF + CUBN
* CBLIF --- Cyanocobalamin/Methylcobalamin/Cobamide coenzyme
* CBLIF -+- Cyanocobalamin/Methylcobalamin/Cobamide coenzyme
* Cyanocobalamin/Methylcobalamin/Cobamide coenzyme --- MMACHC
* TCN2 --- Cyanocobalamin/Methylcobalamin/Cobamide coenzyme
* Retinol --- RBP2

## Genes
* LRAT (111552243): lecithin retinol acyltransferase [K00678; EC 2.3.1.135]
* BTD (111539502): biotinidase isoform X1 [K01435; EC 3.5.1.12]
* 111524528: multidrug resistance-associated protein 1 [K05665; EC 7.6.2.3]
* ABCD4 (111520757): ATP-binding cassette sub-family D member 4 isoform X1 [K05678; EC 7.6.2.8]
* APOA1 (111540177): apolipoprotein A-I isoform X1 [K08757]
* APOA4 (111540175): apolipoprotein A-IV isoform X1 [K08760]
* AWAT2 (111536099): acyl-CoA wax alcohol acyltransferase 2 [K11156; EC 2.3.1.75, 2.3.1.76]
* SCARB1 (111552064): scavenger receptor class B member 1 isoform X1 [K13885]
* PNLIP (111550761): pancreatic triacylglycerol lipase [K14073; EC 3.1.1.3]
* SLC5A6 (111554403): solute carrier family 5 (sodium-dependent multivitamin transporter), member 6 [K14386]
* APOB (111554482): apolipoprotein B-100 [K14462]
* FOLH1 (111540744): putative N-acetylated-alpha-linked acidic dipeptidase isoform X1 [K14592; EC 3.4.17.21]
* SLC19A1 (111527936): solute carrier family 19 (folate transporter), member 1 [K14609]
* SLC19A3 (111527545): solute carrier family 19 (thiamine transporter), member 2/3 [K14610]
* SLC19A2 (111539315): solute carrier family 19 (thiamine transporter), member 2/3 [K14610]
* SLC23A1 (111530625): solute carrier family 23 (nucleobase transporter), member 1 [K14611]
* SLC46A1 (111520772): MFS transporter, PCFT/HCP family, solute carrier family 46 (folate transporter), member 1 [K14613]
* CBLIF (111544977): gastric intrinsic factor [K14615]
* CUBN (111550011): cubilin [K14616]
* LMBRD1 (111554642): LMBR1 domain-containing protein 1 [K14617]
* MMACHC (111548761): methylmalonic aciduria and homocystinuria type C protein [K14618; EC 1.16.1.6, 2.5.1.151]
* TCN2 (111521838): transcobalamin-2 [K14619]
* SLC52A3 (111548052): riboflavin transporter 2 [K14620]
* PLB1 (111546017): phospholipase B1, membrane-associated isoform X1 [K14621; EC 3.1.1.4, 3.1.1.5]
* RBP2 (111523363): retinol binding protein 2 [K14622]
* AMN (111538318): protein amnionless [K18259]
